o-diquinones biosynthesis

Organism: Oryza punctata
Source: OpunctataCyc enzyme list, placed on PMN pathways by enzyme name (computationally predicted pathway/genome database)

Steps:
1. 2 catechol + dioxygen => 2 H2O + 2 1,2-benzoquinone (EC 1.10.3.1; CATECHOL-OXIDASE-RXN)
   enzyme: catechol oxidase, encoded by OPUNC01G32730, OPUNC01G32740, OPUNC04G23400, OPUNC04G23420, OPUNC04G23430

Genes (5): OPUNC01G32730, OPUNC01G32740, OPUNC04G23400, OPUNC04G23420, OPUNC04G23430

Identifier: PWY-6752
Synonyms: biosynthesis of o-diquinones; fruit browning
Pathway class: Aromatic Compound Biosynthesis
Expected taxonomic range: Embryophyta
Expected taxonomic range: Embryophyta
References: PMID 20039636, 7948897, 15826049, 7678763, 8098228

Summary (from the reference record of this pathway):
One of the reasons for fruit browning is the catalytic oxidation of phenolic substrates by polyphenoloxidase (PPO). Polyphenol oxidases catalyze two distinct reactions: the hydroxylation of monophenols to o-diphenols (EC 1.14.18.1), and the dehydrogenation of o-dihydroxyphenols to o-quinones (EC 1.10.3.1). The products of the latter reaction are strong electrophiles that autoxidize, forming melanin, and are also capable of covalently modifying and crosslinking a variety of cellular nucleophiles. The formation of quinone adducts, usually brown or black, is the primary effect of PPO on fruit browning [PMID 7678763]. Some PPO endogenous substrates that have been identified in the pericarp tissues include flavan-3-ols and their dimers in lychee and longan, proanthocyanidins, (+)-catechin, and phlorizin in apple, dopamine in banana, and (-)-epicatechin and proanthocyanidin A2 in rambutan [PMID 20722899]. This pathway shows the biosynthesis of a typical o-diquinone, 1,2-benzoquinone, by the action of catechol oxidases in potato tubers [PMID 7678763] and fruits of tomato plants [PMID 8098228]. In tomato the PPOs belong to a gene family of seven members. They fall into three structural classes and all are located on chromosome 8. The PPOs encode copper-binding sites typical of bacterial and fungal PPOs [PMID 8098228]. Understanding this pathway is crucial to finding ways of delaying or preventing browning, as pericarp browning of fruits has serious commercial implications for storage and transport
